# RNA biosynthesis > RNA polymerase II-dependent transcription > transcription initiation > TFIIh basal transcription factor complex

Organism: Zea mays
Source: MapMan bin assignment (MapMan store resource 537)

RNA biosynthesis > RNA polymerase II-dependent transcription > transcription initiation > TFIIh basal transcription factor complex > core module (8):
- LOC100274342 (General transcription factor IIH subunit 2)
- Zm00001d031102
- LOC103651319 (uncharacterized LOC103651319)
- LOC100285960 (DNA repair helicase UVH6)
- LOC103645755 (general transcription and DNA repair factor IIH subunit TFB2)
- LOC100193949 (uncharacterized LOC100193949)
- LOC100281631 (REX1 DNA Repair family protein)
- LOC100192494 (RNA polymerase II transcription factor B subunit 4)

RNA biosynthesis > RNA polymerase II-dependent transcription > transcription initiation > TFIIh basal transcription factor complex > CAK kinase module (5):
- LOC100272776 (uncharacterized LOC100272776)
- LOC100273893 (Putative cyclin-dependent kinase family protein)
- LOC100283483 (uncharacterized LOC100283483)
- LOC103638012 (RNA polymerase II transcription factor B subunit 3)
- LOC100284506 (CDK-activating kinase assembly factor MAT1 family protein)

Identifier: 15.3.3.5
Parent bin: RNA biosynthesis > RNA polymerase II-dependent transcription > transcription initiation
Child terms with annotated genes: RNA biosynthesis > RNA polymerase II-dependent transcription > transcription initiation > TFIIh basal transcription factor complex > core module (8); RNA biosynthesis > RNA polymerase II-dependent transcription > transcription initiation > TFIIh basal transcription factor complex > CAK kinase module (5)
